abscisic acid biosynthesis

Organism: Kalanchoe laxiflora
Source: KlaxifloraCyc enzyme list, placed on PMN pathways by enzyme name (computationally predicted pathway/genome database)

Reaction steps:
1. violaxanthin => trans-neoxanthin (EC 5.3.99.9; RXN1F-155)
   enzyme: neoxanthin synthase, encoded by Kalax.0681s0008, Kalax.0285s0010, Kalax.0865s0004, Kalax.0015s0172
2. trans-neoxanthin => 9'-cis-neoxanthin (EC 5.2.1; RXN-8074)
   no enzyme is linked to this step in the database
3. 9'-cis-neoxanthin + dioxygen => 2-cis,4-trans-xanthoxin + (3S,5R,6R)-3,5-dihydroxy-6,7-didehydro-5,6-dihydro-12'-apo-β-caroten-12'-al (EC 1.13.11.51; RXN-698)
   enzyme: 9-cis-epoxycarotenoid dioxygenase, encoded by Kalax.2105s0001, Kalax.0036s0149, Kalax.0036s0148, Kalax.0781s0009, Kalax.0781s0011, Kalax.0310s0044, Kalax.0421s0050, Kalax.1069s0011, Kalax.0693s0018, Kalax.0554s0017, Kalax.0016s0154, Kalax.0340s0015, Kalax.0092s0077, Kalax.0010s0087, Kalax.0010s0088, Kalax.0786s0008, Kalax.0786s0009, Kalax.0786s0010, Kalax.0042s0020, Kalax.2199s0001, Kalax.0280s0018, Kalax.0192s0023, Kalax.0055s0059, Kalax.0008s0142, Kalax.0453s0020, Kalax.0453s0021, Kalax.0008s0141, Kalax.0101s0003
4. 2-cis,4-trans-xanthoxin + NAD+ => (+)-cis-abscisic aldehyde + NADH + H+ (EC 1.1.1.288; 1.1.1.288-RXN)
   enzyme: xanthoxin dehydrogenase, encoded by Kalax.0024s0187, Kalax.0111s0065, Kalax.0002s0321, Kalax.0385s0042, Kalax.0517s0009, Kalax.0965s0003
5. (+)-cis-abscisic aldehyde + H2O + dioxygen => H+ + 2-cis-abscisate + hydrogen peroxide (EC 1.2.3.14; 1.2.3.14-RXN)
   no enzyme is linked to this step in the database

Genes (38): Kalax.0681s0008, Kalax.0285s0010, Kalax.0865s0004, Kalax.0015s0172, Kalax.2105s0001, Kalax.0036s0149, Kalax.0036s0148, Kalax.0781s0009, Kalax.0781s0011, Kalax.0310s0044, Kalax.0421s0050, Kalax.1069s0011, Kalax.0693s0018, Kalax.0554s0017, Kalax.0016s0154, Kalax.0340s0015, Kalax.0092s0077, Kalax.0010s0087, Kalax.0010s0088, Kalax.0786s0008, Kalax.0786s0009, Kalax.0786s0010, Kalax.0042s0020, Kalax.2199s0001, Kalax.0280s0018, Kalax.0192s0023, Kalax.0055s0059, Kalax.0008s0142, Kalax.0453s0020, Kalax.0453s0021, Kalax.0008s0141, Kalax.0101s0003, Kalax.0024s0187, Kalax.0111s0065, Kalax.0002s0321, Kalax.0385s0042, Kalax.0517s0009, Kalax.0965s0003

Identifier: PWY-695
Synonyms: ABA synthesis
Pathway class: Abscisic Acid Biosynthesis
Linked pathways: 2-cis-abscisate -> abscisic acid degradation to phaseic acid -> abscisic acid degradation by glucosylation
Expected taxonomic range: Embryophyta
Evidence in the reference record: experimental
References: PMID 15862093, 12692318

Summary (from the reference record of this pathway):
Abscisic acid was initially thought to induce abscission of leaves. Now, however, abscission is known to be regulated by ethylene. Accumulation of ABA during seed development has been associated with maturation of the seed, development of desiccation tolerance and suppression of vivipary. Rapid increases of ABA has also been linked to water stress-induced closure of stomata. (Buchanan et al, Biochemistry and Molecular Biology of Plants).
